Gluconeogenesis in Amazonocrinis nigriterrae CENA67

Class: Carbohydrate biosynthesis. Proteins placed by automatic annotation (unreviewed entries).

Member: pyruvate, water dikinase (EC 2.7.9.2). Genes: I8748_03565 (A0A8J7HKK0), ppsA (I8748_04160, A0A8J7HPN7), ppsA (I8748_17120, A0A8J7HR05), ppsA (I8748_31770, A0A8J7I229)
  pyruvate + ATP + H2O = phosphoenolpyruvate + AMP + phosphate + 2 H(+) [RHEA:11364]
Member: glucose-6-phosphate isomerase (EC 5.3.1.9). Genes: pgi (I8748_03080, A0A8J7HPP5)
  alpha-D-glucose 6-phosphate = beta-D-fructose 6-phosphate [RHEA:11816]
Other members. Genes: I8748_18465 (A0A8J7HQL1)
